Pathway: Nicotinate and nicotinamide metabolism - Pempheris klunzingeri
KEGG pathway pklu00760
Organism: Pempheris klunzingeri (Eukaryotes > Animals > Fishes > other Teleostei)
Derived from the reference map by orthology, which does not show that the pathway is active here.
Only part of this genome's gene assignments is listed here.
Class: Metabolism > Metabolism of cofactors and vitamins

NAD biosynthesis, aspartate => quinolinate => NAD (module M00115, partly present):
1. L-Aspartate => Iminoaspartate. Reaction R00481 or R07410 or R07407.
2. Iminoaspartate => Quinolinate. Reaction R04292.
3. Quinolinate => Nicotinate D-ribonucleotide. Nicotinate D-ribonucleotide + Diphosphate + CO2 <=> Quinolinate + 5-Phospho-alpha-D-ribose 1-diphosphate (R03348, EC 2.4.2.19). Catalysed by nicotinate-nucleotide pyrophosphorylase (carboxylating): 139198854.
4. Nicotinate D-ribonucleotide <=> Deamino-NAD+. ATP + Nicotinate D-ribonucleotide <=> Diphosphate + Deamino-NAD+ (R03005, EC 2.7.7.1, 2.7.7.18). Catalysed by nicotinamide mononucleotide adenylyltransferase: nmnat1 (139209962), nmnat3 (139214002), nmnat2 (139214668).
5. Deamino-NAD+ => NAD+. ATP + Deamino-NAD+ + L-Glutamine + H2O <=> AMP + Diphosphate + NAD+ + L-Glutamate (R00257, EC 6.3.5.1). Catalysed by NAD+ synthase (glutamine-hydrolysing): 139199109.

Further reactions:
- Nicotinate D-ribonucleotide <=> Nicotinate. Nicotinate D-ribonucleotide + Diphosphate + ADP + Orthophosphate <=> Nicotinate + 5-Phospho-alpha-D-ribose 1-diphosphate + ATP + H2O + H+ (R01724, EC 6.3.4.21). Catalysed by nicotinate phosphoribosyltransferase: naprt (139202365).
- Nicotinate D-ribonucleoside => Nicotinate D-ribonucleotide. Nicotinate D-ribonucleotide + ADP <=> Nicotinate D-ribonucleoside + ATP (R03347, EC 2.7.1.173). Catalysed by nicotinamide/nicotinate riboside kinase: mibp2 (139201883), mibp (139202512), nmrk1 (139204130), 139214489.
- Deamino-NAD+ => Nicotinate D-ribonucleotide. Deamino-NAD+ + H2O <=> AMP + Nicotinate D-ribonucleotide (R03004, EC 3.6.1.22, 3.6.1.9). Catalysed by ectonucleotide pyrophosphatase/phosphodiesterase family member 1/3: 139215468, enpp1 (139217452); NAD+ diphosphatase: nudt12 (139204319), nudt13 (139220372).
- NAD+ => Nicotinamide. NAD+ + H2O <=> Nicotinamide + ADP-ribose (R00102, EC 3.2.2.6). Catalysed by ADP-ribosyl cyclase 1: 139221252, 139221290.
- 1-Methylnicotinamide => N1-Methyl-4-pyridone-5-carboxamide. 1-Methylnicotinamide + Oxygen + H2O <=> N1-Methyl-4-pyridone-5-carboxamide + Hydrogen peroxide + H+ (R04085, EC 1.2.3.1). Catalysed by aldehyde oxidase: aox6 (139223650).
- 1-Methylnicotinamide => N1-Methyl-2-pyridone-5-carboxamide. 1-Methylnicotinamide + Oxygen + H2O <=> N1-Methyl-2-pyridone-5-carboxamide + Hydrogen peroxide + H+ (R08408, EC 1.2.3.1). Catalysed by aldehyde oxidase: aox6.
- NAD+ => Nicotinamide D-ribonucleotide. NAD+ + H2O <=> AMP + Nicotinamide D-ribonucleotide (R00103, EC 3.6.1.22, 3.6.1.9). Catalysed by ectonucleotide pyrophosphatase/phosphodiesterase family member 1/3: 139215468, enpp1; NAD+ diphosphatase: nudt12, nudt13.
- Nicotinamide D-ribonucleotide <=> NAD+. ATP + Nicotinamide D-ribonucleotide <=> Diphosphate + NAD+ (R00137, EC 2.7.7.1, 2.7.7.18). Catalysed by nicotinamide mononucleotide adenylyltransferase: nmnat1, nmnat3, nmnat2.
- NAD+ => NADP+. ATP + NAD+ <=> ADP + NADP+ (R00104, EC 2.7.1.23). Catalysed by NAD+ kinase: nadka (139209919), nadkb (139214045), nadk2 (139219049).
- NADP+ => Nicotinamide. NADP+ + Nicotinate <=> Nicotinamide + Nicotinic acid adenine dinucleotide phosphate (R00119, EC 2.4.99.20). Catalysed by ADP-ribosyl cyclase 1: 139221252, 139221290.
- NAD+ => Nicotinamide. NAD+ + Histone N6-acetyl-L-lysine + H2O <=> Nicotinamide + Histone-L-lysine + O-Acetyl-ADP-ribose + H+ (R10633, EC 2.3.1.286). Catalysed by NAD-dependent protein deacetylase sirtuin 2: sirt2 (139199785); NAD-dependent protein deacetylase sirtuin 3: sirt3 (139199661), 139201024; NAD-dependent protein deacetylase sirtuin 7: sirt7 (139199469).
- NAD+ => Nicotinamide. NAD+ + Protein N6-acetyl-L-lysine + H2O <=> Nicotinamide + Protein lysine + O-Acetyl-ADP-ribose + H+ (R10634, EC 2.3.1.286). Catalysed by NAD-dependent protein deacetylase sirtuin 2: sirt2; NAD-dependent protein deacetylase sirtuin 3: sirt3, 139201024; NAD-dependent protein deacetylase sirtuin 7: sirt7.
- NAD+ <=> NADP+. NADPH + NAD+ + H+ <=> NADP+ + NADH + H+ (R13176, EC 7.1.1.1). Catalysed by proton-translocating NAD(P)+ transhydrogenase: 139205609, nnt (139218433).
- Nicotinamide D-ribonucleotide <=> Nicotinamide. Nicotinamide D-ribonucleotide + Diphosphate <=> Nicotinamide + 5-Phospho-alpha-D-ribose 1-diphosphate (R01271, EC 2.4.2.12). Catalysed by nicotinamide phosphoribosyltransferase: nampt2 (139214958), nampt1 (139221705).
- Nicotinamide-beta-riboside => Nicotinamide D-ribonucleotide. ATP + Nicotinamide-beta-riboside <=> ADP + Nicotinamide D-ribonucleotide (R02324, EC 2.7.1.22). Catalysed by nicotinamide/nicotinate riboside kinase: mibp2, mibp, nmrk1, 139214489.

Modules complete in this genome:
- NAD biosynthesis, tryptophan => quinolinate => NAD (M00912)
